Pathway: Tyrosine metabolism - Staphylococcus epidermidis RP62A (MRSE)
KEGG pathway ser00350
Organism: Staphylococcus epidermidis RP62A (MRSE) (Prokaryotes > Bacteria > Bacilli > Staphylococcus)
Genes are placed on KEGG's reference pathway by orthology. The organism may not use every step.
Class: Metabolism > Amino acid metabolism

## Reactions
- L-Tyrosine <=> 3-(4-Hydroxyphenyl)pyruvate. L-Tyrosine + 2-Oxoglutarate <=> 3-(4-Hydroxyphenyl)pyruvate + L-Glutamate (R00734, EC 2.6.1.9). Catalysed by histidinol-phosphate aminotransferase: hisC (SERP0387).
- 3,4-Dihydroxyphenylethyleneglycol <=> 3,4-Dihydroxymandelaldehyde. 3,4-Dihydroxyphenylethyleneglycol + NAD+ <=> 3,4-Dihydroxymandelaldehyde + NADH + H+ (R04880, EC 1.1.1.1). Catalysed by acetaldehyde dehydrogenase / alcohol dehydrogenase: SERP0389; alcohol dehydrogenase, propanol-preferring: SERP0257.
